One subsystem of AGORA2 Serratia marcescens subsp marcescens Db11, a genome-scale metabolic model of Serratia marcescens subsp marcescens Db11, version 2.01: 22 reactions and 21 genes.

1. 2,5-dioxopentanoate:NADP+ 5-oxidoreductase, EC 1.2.1.3, 1.2.1.26
   2,5-Dioxopentanoate + Water + Nicotinamide adenine dinucleotide phosphate <=> 2-Oxoglutarate + 2 proton + Nicotinamide adenine dinucleotide phosphate - reduced  (cytosol)
   Genes: g.245248.CDS.1970 or g.245248.CDS.1923

2. arabinose-5-phosphate isomerase, EC 5.3.1.13
   D-ribulose 5-phosphate(2-) <=> D-Arabinose 5-phosphate  (cytosol)
   Genes: g.245248.CDS.3632

3. L-arabinitol:NADP oxidoreductase, EC 1.1.1.21
   L-arabinitol + Nicotinamide adenine dinucleotide phosphate <=> L-arabinose + proton + Nicotinamide adenine dinucleotide phosphate - reduced  (cytosol)

4. L-arabinose isomerase, EC 5.3.1.4
   L-arabinose <=> L-Ribulose  (cytosol)
   Genes: g.245248.CDS.1933 or g.245248.CDS.618 or g.245248.CDS.3954 or g.245248.CDS.567

5. altronate hydrolase, EC 4.2.1.7
   D-Altronate => 2-Dehydro-3-deoxy-D-gluconate + Water  (cytosol)

6. 2-dehydro-3-deoxygluconokinase, EC 2.7.1.178, 2.7.1.45
   2-Dehydro-3-deoxy-D-gluconate + ATP => 2-Dehydro-3-deoxy-D-gluconate 6-phosphate + ADP + proton  (cytosol)
   Genes: 615.1.peg.1635

7. D ribose aldose ketose isomerase
   D-ribose <=> D-ribulose  (cytosol)
   Genes: g.245248.CDS.1332

8. glucuronate isomerase (D-glucuronate), EC 5.3.1.12
   D-glucuronate <=> D-Fructuronate  (cytosol)
   Genes: g.245248.CDS.3104

9. Mannonate oxidoreductase, EC 1.1.1.57
   D-Mannonate + Nicotinamide adenine dinucleotide <=> D-Fructuronate + proton + Nicotinamide adenine dinucleotide - reduced  (cytosol)
   Genes: g.245248.CDS.2029 or g.245248.CDS.2149

10. glucuronate isomerase (D-galacturonate), EC 5.3.1.12
   D-Galacturonate <=> D-Tagaturonate  (cytosol)
   Genes: g.245248.CDS.3104

11. tagaturonate reductase, EC 1.1.1.58
   D-Altronate + Nicotinamide adenine dinucleotide <=> proton + Nicotinamide adenine dinucleotide - reduced + D-Tagaturonate  (cytosol)

12. Lyxose isomerase, EC 5.3.1.15
   L-Lyxose => L-xylulose  (cytosol)

13. Rhamnulokinase, EC 2.7.1.5
   ATP + L-xylulose <=> ADP + proton + L-Xylulose 1-phosphate  (cytosol)

14. Rhamnulose-1-phosphate aldolase (xylulose-1-phosphate), EC 4.1.2.19
   L-Xylulose 1-phosphate => Dihydroxyacetone phosphate + glycolaldehyde  (cytosol)

15. D-mannonate hydrolyase, EC 4.2.1.8
   D-Mannonate => 2-Dehydro-3-deoxy-D-gluconate + Water  (cytosol)
   Genes: g.245248.CDS.2303

16. ATP:D-ribulose-5-phosphate 1-phosphotransferase, EC 2.7.1.19
   ATP + D-ribulose 5-phosphate(2-) <=> ADP + proton + D-Ribulose 1,5-bisphosphate  (cytosol)
   Genes: g.245248.CDS.4610

17. L-ribulose-5-phosphate 3-epimerase, EC 5.1.3.22, 5.-.-.-
   L-Ribulose 5-phosphate <=> L-Xylulose 5-phosphate  (cytosol)
   Genes: 615.1.peg.1788

18. L-ribulose-phosphate 4-epimerase, EC 5.1.3.4
   L-Ribulose 5-phosphate <=> D-xylulose 5-phosphate(2-)  (cytosol)
   Genes: g.245248.CDS.2396 or g.245248.CDS.3941

19. UDPglucoseNAD+ oxidoreductase, EC 1.1.1.22
   Water + 2 Nicotinamide adenine dinucleotide + UDPglucose <=> 3 proton + 2 Nicotinamide adenine dinucleotide - reduced + UDP-D-glucuronate  (cytosol)
   Genes: g.245248.CDS.4724 or g.245248.CDS.1474

20. xylose isomerase, EC 5.3.1.5
   aldehydo-D-xylose <=> D-xylulose  (cytosol)
   Genes: g.245248.CDS.3226

21. 3-Dehydro-L-gulonate:NAD+ 2-oxidoreductase, EC 1.1.1.130
   3-dehydro-L-gulonate + Nicotinamide adenine dinucleotide phosphate <=> (4R,5S)-4,5,6-trihydroxy-2,3-dioxohexanoate + proton + Nicotinamide adenine dinucleotide phosphate - reduced  (cytosol)
   Genes: g.245248.CDS.3469 or g.245248.CDS.3469

22. 2,3 dioxo-L-gulonate reductase, EC 1.1.1.-
   (4R,5S)-4,5,6-trihydroxy-2,3-dioxohexanoate + proton + Nicotinamide adenine dinucleotide - reduced => 3-dehydro-L-gulonate + Nicotinamide adenine dinucleotide  (cytosol)
   Genes: g.245248.CDS.3469 or g.245248.CDS.3469

Subsystem: Pentose and glucuronate interconversions